DNA damage response > nucleotide excision repair (NER) > global genome nucleotide excision repair (GG-NER) > UV-damaged DNA-binding protein (UV-DDB) heterodimer > component DDB2
Eucalyptus grandis, MapMan bin assignment (PLAZA 5.0)

Identifier: 14.6.1.3.2
Parent bin: DNA damage response > nucleotide excision repair (NER) > global genome nucleotide excision repair (GG-NER) > UV-damaged DNA-binding protein (UV-DDB) heterodimer

Genes assigned to this bin (1):
- LOC104432651 (protein DAMAGED DNA-BINDING 2)
